A KEGG organism pathway
Organism: Podarcis muralis (common wall lizard) (Eukaryotes > Animals > Reptiles > Squamata)
Derived from the reference map by orthology, which does not show that the pathway is active here.

## Interactions and regulation (reference wiring, genes placed by orthology)
- Key: -> activation, -| inhibition, => induced expression, =| repressed expression, --- binding, -+- dissociation, ..> indirect effect, -/- lost interaction, ... state change.
- LPAR1/114585716 [LPAR1] is linked to 1-Acyl-sn-glycerol 3-phosphate (relation type not given)
- LPAR1/114585716 [LPAR1] -> GNAI2/GNAI3/GNAI1
- GNAI2/GNAI3/GNAI1 -> HRAS group (HRAS, KRAS, NRAS, 114608097 [KRAS])
- HRAS group -> RAF1
- RAF1 -> MAP2K1/MAP2K2
- MAP2K1/MAP2K2 -> MAPK3/MAPK1
- MAPK3/MAPK1 -| GJA1/GJD2/114603302 [GJD2] (phosphorylation)
- GJA1/GJD2/114603302 [GJD2] --- GJA1/GJD2/114603302 [GJD2]; TJP1
- GJA1 --- GJA1
- EGF group (EGF, PDGFA, PDGFB, PDGFD, PDGFC) -> EGFR/PDGFRA/PDGFRB
- EGFR/PDGFRA/PDGFRB -> GRB2; SRC
- GRB2 -> SOS2/SOS1
- SOS2/SOS1 -> HRAS group
- SRC -> MAP3K2
- SRC ..> GJA1/GJD2/114603302 [GJD2]
- MAP3K2 -> MAP2K5
- MAP2K5 -> MAPK7
- MAPK7 -| GJA1/GJD2/114603302 [GJD2] (phosphorylation)
- CSNK1D -> GJA1 (phosphorylation)
- GJA1 --- TUBA1A group (TUBA1A, TUBAL3, 114587623 [TUBA], 114587625 [TUBA], 114587630 [TUBA], 114597763 [TUBA], 114597767 [TUBA], 114599454 [TUBA], 114602742 [TUBA], 114602811 [TUBA], 114605600 [TUBA], 114605624 [TUBA]); TUBB4A group (TUBB4A, TUBB, TUBB1, TUBB6, TUBB3, 114600949 [TUBB], 114600950 [TUBB], 114600951 [TUBB], 114600952 [TUBB])
- ADRB1 is linked to L-Noradrenaline (relation type not given)
- ADRB1 -> GNAS
- GNAS -> ADCY1 group (ADCY1, ADCY2, ADCY3, ADCY4, ADCY5, ADCY6, ADCY7, ADCY8, ADCY9)
- ADCY1 group is linked to PRKACA/PRKACB via 3',5'-Cyclic AMP
- PRKACA/PRKACB ..> GJA1/GJD2/114603302 [GJD2]
- CDK1 -| GJA1/GJD2/114603302 [GJD2] (phosphorylation)
- DRD1 is linked to Dopamine (relation type not given)
- DRD1 -> GNAS
- DRD2 is linked to Dopamine (relation type not given)
- DRD2 -> GNAI2/GNAI3/GNAI1
- GNAI2/GNAI3/GNAI1 -| ADCY1 group
- HTR2B/114589285 [HTR2] is linked to Serotonin (relation type not given)
- HTR2B/114589285 [HTR2] -> GNA11/114606268 [GNAQ]
- GNA11/114606268 [GNAQ] -> PLCB3 group (PLCB3, PLCB1, PLCB4, PLCB2)
- PLCB3 group is linked to PRKCA/PRKCB/PRKCG via Diacylglycerol
- PLCB3 group is linked to ITPR1/ITPR2/ITPR3 via D-myo-Inositol 1,4,5-trisphosphate
- PRKCA/PRKCB/PRKCG ..> GJA1/GJD2/114603302 [GJD2]
- ITPR1/ITPR2/ITPR3 is linked to PRKCA/PRKCB/PRKCG via Calcium cation
- GRM1/GRM5 is linked to L-Glutamate (relation type not given)
- GRM1/GRM5 -> GNA11/114606268 [GNAQ]
- GUCY1A2 group (GUCY1A2, GUCY1A1, GUCY1B1, 114593729 [GUCY1B], 114597802 [GUCY1B]) is linked to PRKG1/PRKG2/114595005 [PRKG2] via 3',5'-Cyclic GMP
- GUCY1A2 group is linked to Nitric oxide (relation type not given)
- PRKG1/PRKG2/114595005 [PRKG2] ..> GJA1/GJD2/114603302 [GJD2]

## Genes
- ADCY4 (114581737): adenylate cyclase type 4 isoform X1 [K08044; EC 4.6.1.1]
- PRKCG (114581744): protein kinase C gamma type [K19663; EC 2.7.11.13]
- MAPK3 (114582021): mitogen-activated protein kinase 3 [K04371; EC 2.7.11.24]
- MAPK7 (114582827): mitogen-activated protein kinase 7 [K04464; EC 2.7.11.24]
- PRKCB (114583925): protein kinase C beta type isoform X1 [K19662; EC 2.7.11.13]
- TJP1 (114584155): tight junction protein ZO-1 isoform X1 [K05701]
- ADCY9 (114584296): adenylate cyclase type 9 isoform X1 [K08049; EC 4.6.1.1]
- PDGFA (114584301): platelet-derived growth factor subunit A [K04359]
- MAP2K1 (114584876): dual specificity mitogen-activated protein kinase kinase 1 [K04368; EC 2.7.12.2]
- MAP2K5 (114584990): dual specificity mitogen-activated protein kinase kinase 5 isoform X1 [K04463; EC 2.7.12.2]
- 114585716: lysophosphatidic acid receptor 3-like [K04289]
- DRD2 (114585861): D(2) dopamine receptor [K04145]
- PLCB3 (114586167): 1-phosphatidylinositol 4,5-bisphosphate phosphodiesterase beta-3 isoform X1 [K05858; EC 3.1.4.11]
- MAPK1 (114586322): mitogen-activated protein kinase 1 [K04371; EC 2.7.11.24]
- TUBB4A (114587477): tubulin beta-4A chain [K07375]
- LPAR1 (114587543): lysophosphatidic acid receptor 1 [K04289]
- 114587623: tubulin alpha-1B chain [K07374]
- TUBA1A (114587624): tubulin alpha-1A chain [K07374]
- 114587625: tubulin alpha-1C chain-like [K07374]
- 114587630: tubulin alpha-1C chain [K07374]
- PRKCA (114588142): protein kinase C alpha type isoform X1 [K02677; EC 2.7.11.13]
- MAP2K2 (114588247): dual specificity mitogen-activated protein kinase kinase 2 [K04369; EC 2.7.12.2]
- GNA11 (114588282): guanine nucleotide-binding protein subunit alpha-11 [K04635]
- 114589285: 5-hydroxytryptamine receptor 2A-like [K04157]
- CSNK1D (114589912): casein kinase I isoform X1 [K08959; EC 2.7.11.1]
- GRB2 (114590607): growth factor receptor-bound protein 2 isoform X1 [K04364]
- PRKACA (114590804): cAMP-dependent protein kinase catalytic subunit alpha isoform X1 [K04345; EC 2.7.11.11]
- SOS2 (114591118): LOW QUALITY PROTEIN: son of sevenless homolog 2 [K03099]
- DRD1 (114591203): D(1A) dopamine receptor [K04144]
- PDGFRB (114591343): platelet-derived growth factor receptor beta [K05089; EC 2.7.10.1]
- GNAI2 (114591516): guanine nucleotide-binding protein G(i) subunit alpha-2 [K04630]
- RAF1 (114591641): RAF proto-oncogene serine/threonine-protein kinase isoform X1 [K04366; EC 2.7.11.1]
- ITPR1 (114591812): inositol 1,4,5-trisphosphate receptor type 1 isoform X1 [K04958]
- TUBB (114591987): tubulin beta chain [K07375]
- ADCY6 (114592965): adenylate cyclase type 6 [K08046; EC 4.6.1.1]
- GJD2 (114593206): gap junction delta-2 protein [K07373]
- PLCB1 (114593658): 1-phosphatidylinositol 4,5-bisphosphate phosphodiesterase beta-1 isoform X1 [K05858; EC 3.1.4.11]
- PLCB4 (114593659): LOW QUALITY PROTEIN: 1-phosphatidylinositol 4,5-bisphosphate phosphodiesterase beta-4 [K05858; EC 3.1.4.11]
- 114593729: guanylate cyclase soluble subunit beta-2-like [K12319; EC 4.6.1.2]
- PLCB2 (114593800): LOW QUALITY PROTEIN: 1-phosphatidylinositol 4,5-bisphosphate phosphodiesterase beta-2 [K05858; EC 3.1.4.11]
- GJA1 (114594100): LOW QUALITY PROTEIN: gap junction alpha-1 protein [K07372]
- GRM1 (114594222): metabotropic glutamate receptor 1 isoform X1 [K04603]
- SOS1 (114594815): son of sevenless homolog 1 [K03099]
- ADCY3 (114594931): adenylate cyclase type 3-like [K08043; EC 4.6.1.1]
- 114595005: cGMP-dependent protein kinase 1-like isoform X1 [K19477; EC 2.7.11.12]
- GRM5 (114595611): metabotropic glutamate receptor 5 isoform X1 [K04604]
- PDGFD (114595668): platelet-derived growth factor D [K05450]
- GUCY1A2 (114595672): guanylate cyclase soluble subunit alpha-2 [K12318; EC 4.6.1.2]
- CDK1 (114597159): cyclin-dependent kinase 1 [K02087; EC 2.7.11.22, 2.7.11.23]
- PRKG1 (114597269): cGMP-dependent protein kinase 1 isoform X1 [K07376; EC 2.7.11.12]
- ADRB1 (114597471): beta-1 adrenergic receptor [K04141]
- 114597763: tubulin alpha-3 chain isoform X1 [K07374]
- 114597767: LOW QUALITY PROTEIN: tubulin alpha-3 chain-like [K07374]
- 114597802: guanylate cyclase soluble subunit beta-2-like [K12319; EC 4.6.1.2]
- HTR2B (114598199): 5-hydroxytryptamine receptor 2B [K04157]
- PRKACB (114598815): cAMP-dependent protein kinase catalytic subunit beta isoform X1 [K04345; EC 2.7.11.11]
- GNAI3 (114599173): guanine nucleotide-binding protein G(k) subunit alpha isoform X1 [K04630]
- ITPR3 (114599227): LOW QUALITY PROTEIN: inositol 1,4,5-trisphosphate receptor type 3 [K04960]
- NRAS (114599398): GTPase NRas [K07828]
- 114599454: tubulin alpha-8 chain [K07374]
- SRC (114599561): proto-oncogene tyrosine-protein kinase Src isoform X1 [K05704; EC 2.7.10.2]
- GNAS (114599685): guanine nucleotide-binding protein G(s) subunit alpha isoform X1 [K04632]
- TUBB1 (114599689): tubulin beta-1 chain isoform X1 [K07375]
- HRAS (114599845): GTPase HRas isoform X1 [K02833]
- ADCY8 (114600245): adenylate cyclase type 8 isoform X1 [K08048; EC 4.6.1.1]
- TUBB6 (114600760): tubulin beta-6 chain isoform X1 [K07375]
- 114600949: tubulin beta-1 chain-like [K07375]
- 114600950: tubulin beta-1 chain-like [K07375]
- 114600951: tubulin beta-2 chain isoform X1 [K07375]
- 114600952: tubulin beta-1 chain-like [K07375]
- ADCY2 (114601220): adenylate cyclase type 2 isoform X1 [K08042; EC 4.6.1.1]
- ADCY7 (114602227): adenylate cyclase type 7 isoform X1 [K08047; EC 4.6.1.1]
- 114602742: tubulin alpha-1D chain [K07374]
- 114602811: tubulin alpha-4A chain [K07374]
- TUBB3 (114602926): tubulin beta-3 chain [K07375]
- 114603302: gap junction delta-2 protein [K07373]
- MAP3K2 (114603537): mitogen-activated protein kinase kinase kinase 2 [K04420; EC 2.7.11.25]
- GUCY1A1 (114603793): guanylate cyclase soluble subunit alpha-1 [K12318; EC 4.6.1.2]
- ADCY5 (114603889): adenylate cyclase type 5 isoform X1 [K08045; EC 4.6.1.1]
- PDGFC (114603981): platelet-derived growth factor C [K05450]
- GUCY1B1 (114604018): guanylate cyclase soluble subunit beta-1 [K12319; EC 4.6.1.2]
- EGF (114604055): pro-epidermal growth factor isoform X1 [K04357]
- PDGFRA (114604335): platelet-derived growth factor receptor alpha isoform X1 [K04363; EC 2.7.10.1]
- PRKG2 (114604385): cGMP-dependent protein kinase 2 [K19477; EC 2.7.11.12]
- ITPR2 (114604922): inositol 1,4,5-trisphosphate receptor type 2 isoform X1 [K04959]
- GNAI1 (114605041): LOW QUALITY PROTEIN: guanine nucleotide-binding protein G(i) subunit alpha-1 [K04630]
- PDGFB (114605091): platelet-derived growth factor subunit B isoform X1 [K17386]
- KRAS (114605215): GTPase KRas isoform X1 [K07827]
- TUBAL3 (114605478): tubulin alpha chain-like 3 isoform X1 [K07374]
- 114605600: tubulin alpha-4 chain-like [K07374]
- 114605624: tubulin alpha-8 chain [K07374]
- 114606268: guanine nucleotide-binding protein G(q) subunit alpha [K04634]
- ADCY1 (114607043): adenylate cyclase type 1 isoform X1 [K08041; EC 4.6.1.1]
- EGFR (114607096): epidermal growth factor receptor isoform X1 [K04361; EC 2.7.10.1]
- 114608097: GTPase HRas-like [K07827]

## Compounds on the reference map, across all species
L-Glutamate; Calcium cation; Diacylglycerol; Nitric oxide; L-Noradrenaline; 3',5'-Cyclic AMP; 1-Acyl-sn-glycerol 3-phosphate; Serotonin; 3',5'-Cyclic GMP; D-myo-Inositol 1,4,5-trisphosphate; Dopamine

This pathway is Gap junction - Podarcis muralis (common wall lizard).
KEGG pathway pmua04540
Class: Cellular Processes > Cellular community - eukaryotes

Gap junctions contain intercellular channels that allow direct communication between the cytosolic compartments of adjacent cells. Each gap junction channel is formed by docking of two 'hemichannels', each containing six connexins, contributed by each neighboring cell. These channels permit the direct transfer of small molecules including ions, amino acids, nucleotides, second messengers and other metabolites between adjacent cells. Gap junctional communication is essential for many physiological events, including embryonic development, electrical coupling, metabolic transport, apoptosis, and tissue homeostasis. Communication through Gap Junction is sensitive to a variety of stimuli, including changes in the level of intracellular Ca2+, pH, transjunctional applied voltage and phosphorylation/dephosphorylation processes. This figure represents the possible activation routes of different protein kinases involved in Cx43 and Cx36 phosphorylation.

## Related pathways
- MAPK signaling pathway; Calcium signaling pathway; Cytokine-cytokine receptor interaction; Phosphatidylinositol signaling system; Neuroactive ligand-receptor interaction
